Peptidyl-diphthamide biosynthesis in Glossina morsitans morsitans

Class: Protein modification. Proteins placed by automatic annotation (unreviewed entries).

Member: diphthine--ammonia ligase (EC 6.3.1.14). Genes: GMOY003215 (A0A1B0FHH2)
  diphthine-[translation elongation factor 2] + NH4(+) + ATP = diphthamide-[translation elongation factor 2] + AMP + diphosphate + H(+) [RHEA:19753]
Member: 2-(3-amino-3-carboxypropyl)histidine synthase (EC 2.5.1.108). Genes: D3TM23
  L-histidyl-[translation elongation factor 2] + S-adenosyl-L-methionine = 2-[(3S)-amino-3-carboxypropyl]-L-histidyl-[translation elongation factor 2] + S-methyl-5'-thioadenosine + H(+) [RHEA:36783]
Member: diphthine methyl ester synthase (EC 2.1.1.314). Genes: GMOY001411 (A0A1B0FCV3), GMOY006810 (A0A1B0G0N5)
  2-[(3S)-amino-3-carboxypropyl]-L-histidyl-[translation elongation factor 2] + 4 S-adenosyl-L-methionine = diphthine methyl ester-[translation elongation factor 2] + 4 S-adenosyl-L-homocysteine + 3 H(+) [RHEA:42652]
Other members. Genes: GMOY005335 (A0A1B0FNA9), GMOY005437 (A0A1B0FZT7)
